L-methionine biosynthesis via de novo pathway in Verticiella sediminum

Class: Amino-acid biosynthesis. Proteins placed by automatic annotation (unreviewed entries).

Sub-pathway: L-homoserine from L-aspartate
Step 1 of 3: aspartate kinase (EC 2.7.2.4). Genes: FOZ76_26725 (A0A556A6H3)
  L-aspartate + ATP = 4-phospho-L-aspartate + ADP [RHEA:23776]
Step 2 of 3: aspartate-semialdehyde dehydrogenase (EC 1.2.1.11). Genes: asd (FOZ76_03110, A0A556AZI8)
  L-aspartate 4-semialdehyde + phosphate + NADP(+) = 4-phospho-L-aspartate + NADPH + H(+) [RHEA:24284]

Sub-pathway: L-methionine from L-homocysteine (MetE route)
Step 1 of 1: 5-methyltetrahydropteroyltriglutamate--homocysteine S-methyltransferase (EC 2.1.1.14). Genes: metE (FOZ76_15650, A0A556AIV0)
  5-methyltetrahydropteroyltri-L-glutamate + L-homocysteine = tetrahydropteroyltri-L-glutamate + L-methionine [RHEA:21196]

Sub-pathway: L-methionine from L-homocysteine (MetH route)
Step 1 of 1: methionine synthase (EC 2.1.1.13). Genes: metH (FOZ76_01675, A0A556B0Y6)
  (6S)-5-methyl-5,6,7,8-tetrahydrofolate + L-homocysteine = (6S)-5,6,7,8-tetrahydrofolate + L-methionine [RHEA:11172]

Sub-pathway: O-succinyl-L-homoserine from L-homoserine
Step 1 of 1: homoserine O-succinyltransferase (EC 2.3.1.46). Genes: metXS (FOZ76_13695, A0A556AL95)
  L-homoserine + succinyl-CoA = O-succinyl-L-homoserine + CoA [RHEA:22008]

Not placed at a step:
Other members. Genes: metE (FOZ76_23795, A0A556A921), FOZ76_20775 (A0A556ACZ5)
